One subsystem of EMBL GEMs Arenimonas oryziterrae DSM 21050 YC6267, a genome-scale metabolic model of Arenimonas oryziterrae DSM 21050 YC6267: 3 reactions and 4 genes.
The model file names no subsystems; reactions are grouped by the subsystem or pathway that their identifiers have in BiGG, VMH, KEGG or MetaCyc, so a group may be only a fragment of its pathway.

- Crotonoyl-CoA + H+ + NADH → Butanoyl-CoA + NAD+ in the cytosol. Acyl-CoA dehydrogenase (butanoyl-CoA) (EC 1.3.99.2), encoded by WP_022968816.1 or WP_022969722.1.
- H+ + Trans-Hex-2-enoyl-CoA + NADH → Hexanoyl-CoA (n-C6:0CoA) + NAD+ in the cytosol. Acyl-CoA dehydrogenase (hexanoyl-CoA) (EC 1.3.1.44), encoded by WP_022968374.1 or WP_022968816.1.
- ATP + CoA + Tetradecanoate (n-C14:0) → AMP + Diphosphate + Tetradecanoyl-CoA (n-C14:0CoA) in the cytosol. Fatty acid  CoA ligase  tetradecanoate, encoded by WP_022969493.1.

Genes: WP_022968816.1, WP_022969722.1, WP_022968374.1, WP_022969493.1

Subsystem: Fatty Acid Degradation